# Protein modification > phosphorylation > STE protein kinase superfamily > protein kinase (MAPKK)

Organism: Triticum dicoccoides
Source: MapMan bin assignment (PLAZA 5.0)

Genes assigned to this bin (21):
LOC119283683 LOC119284989 LOC119287237 LOC119287751 LOC119291785 LOC119292469 LOC119292472 LOC119293290 LOC119313023 LOC119324354 LOC119329785 TRIDC1BG066320 TRIDC4AG041540 TRIDC4AG041550 TRIDC4AG055280 TRIDC4BG007650 TRIDC4BG042070 TRIDC5BG021620 TRIDC6AG052120 TRIDC7AG018990 TRIDC7BG008610

Identifier: 18.4.2.1
Parent bin: Protein modification > phosphorylation > STE protein kinase superfamily
